One subsystem of EMBL GEMs Streptosporangium subroseum CGMCC 4 2132, a genome-scale metabolic model of Streptosporangium subroseum CGMCC 4 2132: 10 reactions and 20 genes.
The model file names no subsystems; reactions are grouped by the subsystem or pathway that their identifiers have in BiGG, VMH, KEGG or MetaCyc, so a group may be only a fragment of its pathway.

1. Alanyl aminopeptidase (cys-gly), EC 3.4.13.18
   Cys-Gly + H2O => L-Cysteine + Glycine  (cytosol)
   Genes: WP_089205093.1 or WP_089208573.1 or WP_089209711.1 or WP_089211842.1

2. Cysteine Desulfhydrase, EC 4.4.1.8
   L-Cysteine + H2O => Hydrogen sulfide + Ammonium + Pyruvate  (cytosol)
   Genes: WP_089205131.1 or WP_089207256.1

3. Cysteine synthase, EC 2.5.1.65
   O-Acetyl-L-serine + Hydrogen sulfide => Acetate + L-Cysteine + H+  (cytosol)
   Genes: WP_089208118.1 or WP_089208568.1 or WP_089208731.1

4. Cysteine desulfurase
   L-Cysteine => L-Alanine + Sulfur  (cytosol)
   Genes: WP_089208573.1

5. Sulfate adenyltransferase, EC 2.7.7.4
   ATP + GTP + H2O + Sulfate => Adenosine 5'-phosphosulfate + GDP + Phosphate + Diphosphate  (cytosol)
   Genes: WP_089210185.1 or (WP_089213084.1 and WP_089213085.1)

6. Adenylyl-sulfate kinase, EC 2.7.1.25
   Adenosine 5'-phosphosulfate + ATP => ADP + H+ + 3'-Phosphoadenylyl sulfate  (cytosol)
   Genes: WP_089206502.1 or WP_089210967.1 or (WP_089213084.1 and WP_089213085.1)

7. Phosphoadenylyl-sulfate reductase (thioredoxin), EC 1.8.4.8
   3'-Phosphoadenylyl sulfate + Reduced thioredoxin => 2 H+ + Adenosine 3',5'-bisphosphate + Sulfite + Oxidized thioredoxin  (cytosol)
   Genes: WP_089206395.1 or WP_089211639.1 or WP_089212777.1

8. 3',5'-bisphosphate nucleotidase, EC 3.1.3.7
   H2O + Adenosine 3',5'-bisphosphate => AMP + Phosphate  (cytosol)
   Genes: WP_089213083.1

9. Serine O-acetyltransferase, EC 2.3.1.30
   Acetyl-CoA + L-Serine <=> O-Acetyl-L-serine + CoA  (cytosol)
   Genes: WP_089210277.1

10. O-acetyl-L-serine sulfhydrylase, EC 2.5.1.47
   O-Acetyl-L-serine + Thiosulfate => Acetate + S-Sulfo-L-cysteine  (cytosol)
   Genes: WP_089211313.1

Subsystem: Cysteine Metabolism